Fatty Acid Degradation in Oceanobacillus sojae SK 2
Subsystem of EMBL GEMs Oceanobacillus sojae SK 2, a genome-scale metabolic model of Oceanobacillus sojae SK 2. It holds 3 reactions and 7 genes.
The model file names no subsystems; reactions are grouped by the subsystem or pathway that their identifiers have in BiGG, VMH, KEGG or MetaCyc, so a group may be only a fragment of its pathway.

- Crotonoyl-CoA + H+ + NADH => Butanoyl-CoA + NAD+ in the cytosol. Acyl-CoA dehydrogenase (butanoyl-CoA) (EC 1.3.99.2), encoded by WP_077601387.1 or WP_077602039.1 or WP_077602288.1 or WP_077602289.1 or WP_077604768.1.
- H+ + Trans-Hex-2-enoyl-CoA + NADH => Hexanoyl-CoA (n-C6:0CoA) + NAD+ in the cytosol. Acyl-CoA dehydrogenase (hexanoyl-CoA) (EC 1.3.1.44), encoded by WP_077602288.1 or WP_077602289.1.
- ATP + CoA + Tetradecanoate (n-C14:0) => AMP + Diphosphate + Tetradecanoyl-CoA (n-C14:0CoA) in the cytosol. Fatty acid  CoA ligase  tetradecanoate, encoded by WP_077603211.1 or WP_077604765.1.